A KEGG organism pathway
Organism: Pseudomonadaceae bacterium T75 (Prokaryotes > Bacteria > other Gammaproteobacteria > unclassified Pseudomonadaceae)
The steps and any description are KEGG's general ones. This genome's genes are matched to them by orthology.

Reactions:
* 1-Hydroxymethylnaphthalene => 1-Naphthaldehyde. 1-Hydroxymethylnaphthalene + NAD+ <=> 1-Naphthaldehyde + NADH + H+ (R06917, EC 1.1.1.1). Catalysed by S-(hydroxymethyl)glutathione dehydrogenase / alcohol dehydrogenase: OS670_18665.
* (2-Naphthyl)methanol => 2-Naphthaldehyde. (2-Naphthyl)methanol + NAD+ <=> 2-Naphthaldehyde + NADH + H+ (R06927, EC 1.1.1.1). Catalysed by S-(hydroxymethyl)glutathione dehydrogenase / alcohol dehydrogenase: OS670_18665.

Name of this pathway: Naphthalene degradation - Pseudomonadaceae bacterium T75
KEGG pathway pbau00626
Class: Metabolism > Xenobiotics biodegradation and metabolism
